Pathway: Necroptosis - Gallus gallus (chicken)
KEGG pathway gga04217
Organism: Gallus gallus (chicken) (Eukaryotes > Animals > Birds > Galliformes)
The steps and any description are KEGG's general ones. This genome's genes are matched to them by orthology.
Class: Cellular Processes > Cell growth and death

Necroptosis is a programmed form of necrosis. It can be initiated by different stimuli, such as tumor necrosis factor (TNF), TNF-related apoptosis-inducing ligand (TRAIL), Fas ligand (FasL), interferon (IFN), LPS, viral DNA or RNA, DNA-damage agent and requires the kinase activity of receptor-interacting protein 1 (RIPK1) and RIPK3. Its execution involves ROS generation, calcium overload, the opening of the mitochondrial permeability transition pore, mitochondrial fission, inflammatory response and chromatinolysis. Necroptosis participates in many pathogenesis of diseases, including neurological diseases, retinal disorders, acute kidney injury, inflammatory diseases and microbial infections.

Interactions and regulation (reference wiring, genes placed by orthology):
  CYBB activates CAMK2B group (CAMK2B, CAMK2A, CAMK2G, CAMK2D).
  CAMK2B group indirectly activates the complex of SLC25A4/SLC25A6/SLC25A5 + VDAC1/VDAC2/VDAC3 + PPID.
  TNFSF10 activates TNFRSF10B.
  TNFRSF10B activates RIPK1.
  TNFRSF1A activates TRADD.
  TRADD binds TRAF2/TRAF5 and RIPK1.
  TRAF2/TRAF5 binds the complex of BIRC2/BIRC8 + RNF31.
  The complex of BIRC2/BIRC8 + RNF31 inhibits RIPK1 by ubiquitination.
  RNF31 binds BIRC2/BIRC8 and SPATA2/SPATA2L/101749275 [SPATA2].
  SPATA2/SPATA2L/101749275 [SPATA2] activates CYLD/420294 [CYLD].
  CYLD/420294 [CYLD] activates RIPK1.
  FADD binds CASP8/CASP18.
  CASP8/CASP18 inhibits CYLD/420294 [CYLD] and RIPK1.
  CFLAR inhibits CASP8/CASP18.
  The complex of VDAC1/VDAC2/VDAC3 + PPID binds SLC25A4/SLC25A6/SLC25A5.
  FASLG activates FAS.
  IFA3L group (IFA3L, IFNA3, IFNAL6, IFNAL5, IFNAL4, IFNKL1, IFNW1, INFG, 100858177 [IFNA]) activates IFNAR1 group (IFNAR1, IFNAR2, IFNGR1, IFNGR2).
  IFNAR1 group activates JAK1 group (JAK1, JAK2, JAK3, TYK2).
  JAK1 group activates STAT1 group (STAT1, STAT2, STAT3, STAT4, STAT5A, STAT6).
  STAT1 group induces expression of EIF2AK2 and RIPK1.
  RIPK1 indirectly inhibits SLC25A4/SLC25A6/SLC25A5.
  EIF2AK2 activates RIPK1.
  USP21 activates RIPK1.
  SQSTM1 activates RIPK1.
  HSP90AB1/HSP90AA1 activates RIPK1.
  Calcium cation activates PLA2G4EL6 group (PLA2G4EL6, PLA2G4A, PLA2G4EL3, PLA2G4EL2, PLA2G4F, PLA2G4EL4, PLA2G4EL1, PLA2G4EL7, PLA2G4EL5, PLA2G4B) and CAPN11/CAPN1/CAPN2.
  MAPK8/MAPK9/MAPK10 indirectly inhibits FTH1.
  PARP1 activates Calcium cation.
  CAPN11/CAPN1/CAPN2 activates BID.
  TLR3 activates TICAM1.
  HSP90AB1/HSP90AA1 activates MLKL.
  MLKL activates PGAM5.
  PGAM5 activates DNM1L by dephosphorylation.
  H2AC37 group (H2AC37, H2AC31, H2AZ2, H2AC39, H2AZ1, H2AC33, H2AC35, H2AC34, MACROH2A2, H2AFYMACROH2A1, H2AX, H2AC32, H2AC38, H2AFB2, H2A2BL) binds the complex of AIFM1 + PPIA.
  CHMP2A group (CHMP2A, CHMP2B, CHMP3, CHMP4B, CHMP4C, CHMP6, VPS4A, VPS4B, CHMP1B, CHMP1A, CHMP5, CHMP7) binds MLKL.
  MLKL activates TRPM7.
  CASP1 activates IL1B.

Genes:
  TNFRSF1A (418325): tumor necrosis factor receptor superfamily member 1A precursor [K03158]
  TRADD (415700): tumor necrosis factor receptor type 1-associated DEATH domain protein [K03171]
  TRAF2 (417287): TNF receptor-associated factor 2 isoform X1 [K03173; EC 2.3.2.27]
  TRAF5 (374055): TNF receptor-associated factor 5 [K09849]
  RIPK1 (378921): receptor-interacting serine/threonine-protein kinase 1 [K02861; EC 2.7.11.1]
  BIRC2 (374012): inhibitor of apoptosis protein [K16060]
  BIRC8 (395280): E3 ubiquitin-protein ligase XIAP [K04725; EC 2.3.2.27]
  RNF31 (107051192): E3 ubiquitin-protein ligase RNF31 isoform X1 [K11974; EC 2.3.2.31]
  101749275: uncharacterized protein LOC101749275 [K17595]
  SPATA2 (419355): spermatogenesis-associated protein 2 [K17595]
  SPATA2L (107054333): spermatogenesis-associated protein 2-like protein [K17595]
  CYLD (415725): LOW QUALITY PROTEIN: ubiquitin carboxyl-terminal hydrolase CYLD [K08601; EC 3.4.19.12]
  420294: ubiquitin carboxyl-terminal hydrolase CYLD [K08601; EC 3.4.19.12]
  FADD (423146): FAS-associated death domain protein [K02373]
  CASP8 (395284): caspase-8 [K04398; EC 3.4.22.61]
  CASP18 (693266): initiator caspase [K04398; EC 3.4.22.61]
  CFLAR (424080): CASP8 and FADD-like apoptosis regulator [K04724]
  CYBB (418581): cytochrome b-245 beta chain [K21421; EC 1.-.-.-]
  CAMK2B (374174): calcium/calmodulin-dependent protein kinase type II subunit beta [K04515; EC 2.7.11.17]
  CAMK2A (374175): calcium/calmodulin-dependent protein kinase type II subunit alpha [K04515; EC 2.7.11.17]
  CAMK2G (423737): calcium/calmodulin-dependent protein kinase type II subunit gamma isoform X1 [K04515; EC 2.7.11.17]
  CAMK2D (422688): calcium/calmodulin-dependent protein kinase type II delta chain [K04515; EC 2.7.11.17]
  SLC25A4 (422546): ADP/ATP translocase 1 [K05863]
  SLC25A6 (374072): ADP/ATP translocase 3 [K05863]
  SLC25A5 (772225): ADP/ATP translocase 2 [K05863]
  PPID (428725): peptidyl-prolyl cis-trans isomerase [K05864; EC 5.2.1.8]
  [EC:5.2.1.8]
  VDAC1 (416320): voltage-dependent anion-selective channel protein 1 [K05862]
  VDAC2 (395498): voltage-dependent anion-selective channel protein 2 [K15040]
  VDAC3 (426793): voltage-dependent anion-selective channel protein 3 isoform X2 [K15041]
  GLUD2 (423612): glutamate dehydrogenase 1, mitochondrial [K00261; EC 1.4.1.3]
  GLUL (396489): glutamine synthetase [K01915; EC 6.3.1.2]
  GSL (417253): glutamine synthetase [K01915; EC 6.3.1.2]
  PYGB (421248): glycogen phosphorylase, brain form [K00688; EC 2.4.1.1]
  PYGL (378909): glycogen phosphorylase, liver form [K00688; EC 2.4.1.1]
  MAPK8 (423778): mitogen-activated protein kinase 8 isoform X1 [K04440; EC 2.7.11.24]
  MAPK9 (395983): mitogen-activated protein kinase 9 [K04440; EC 2.7.11.24]
  MAPK10 (422592): mitogen-activated protein kinase 10 isoform 1 [K04440; EC 2.7.11.24]
  FTH1 (395970): ferritin heavy chain [K00522; EC 1.16.3.1]
  PLA2G4EL6 (423227): cytosolic phospholipase A2 epsilon [K16342; EC 3.1.1.4]
  PLA2G4A (396394): cytosolic phospholipase A2 [K16342; EC 3.1.1.4]
  PLA2G4EL3 (428870): cytosolic phospholipase A2 epsilon [K16342; EC 3.1.1.4]
  PLA2G4EL2 (771574): cytosolic phospholipase A2 epsilon isoform X1 [K16342; EC 3.1.1.4]
  PLA2G4F (428871): cytosolic phospholipase A2 zeta isoform X2 [K16342; EC 3.1.1.4]
  PLA2G4EL4 (771560): cytosolic phospholipase A2 epsilon [K16342; EC 3.1.1.4]
  PLA2G4EL1 (423229): cytosolic phospholipase A2 epsilon isoform X1 [K16342; EC 3.1.1.4]
  PLA2G4EL7 (423226): cytosolic phospholipase A2 epsilon [K16342; EC 3.1.1.4]
  PLA2G4EL5 (771552): cytosolic phospholipase A2 epsilon [K16342; EC 3.1.1.4]
  PLA2G4B (101749229): cytosolic phospholipase A2 beta isoform X1 [K16342; EC 3.1.1.4]
  CAPN11 (396240): calpain-1 catalytic subunit [K01367; EC 3.4.22.52]
  CAPN1 (693249): calpain-1 catalytic subunit [K01367; EC 3.4.22.52]
  CAPN2 (395963): calpain-2 catalytic subunit precursor [K03853; EC 3.4.22.53]
  SMPD1 (419077): LOW QUALITY PROTEIN: sphingomyelin phosphodiesterase [K12350; EC 3.1.4.12]
  MLKL (415686): mixed lineage kinase domain-like protein [K08849; EC 2.7.11.1]
  PGAM5 (416789): serine/threonine-protein phosphatase PGAM5, mitochondrial isoform X1 [K15637; EC 3.1.3.16]
  DNM1L (418132): dynamin-1-like protein [K17065; EC 3.6.5.5]
  CASP1 (395764): caspase-1 isoform X1 [K01370; EC 3.4.22.36]
  IL1B (395196): interleukin-1 beta [K04519]
  CHMP2A (776036): charged multivesicular body protein 2a [K12191]
  CHMP2B (418461): charged multivesicular body protein 2b [K12192]
  CHMP3 (422918): charged multivesicular body protein 3 [K12193]
  CHMP4B (419150): charged multivesicular body protein 4b [K12194]
  CHMP4C (420201): charged multivesicular body protein 4c [K24782]
  CHMP6 (428673): charged multivesicular body protein 6 [K12195]
  VPS4A (425637): vacuolar protein sorting-associated protein 4A [K12196]
  VPS4B (420901): vacuolar protein sorting-associated protein 4B [K12196]
  CHMP1B (422143): charged multivesicular body protein 1b [K12197]
  CHMP1A (415841): charged multivesicular body protein 1a [K12197]
  CHMP5 (420968): charged multivesicular body protein 5 [K12198]
  CHMP7 (419535): charged multivesicular body protein 7 [K15053]
  TRPM7 (427502): transient receptor potential cation channel subfamily M member 7 [K04982; EC 2.7.11.1]
  HMGB1 (395724): high mobility group protein B1 [K10802]
  TNFSF10 (378894): tumor necrosis factor ligand superfamily member 10 [K04721]
  TNFRSF10B (373904): tumor necrosis factor receptor superfamily member 10B precursor [K04722]
  FASLG (429064): tumor necrosis factor ligand superfamily member 6 [K04389]
  FAS (395274): tumor necrosis factor receptor superfamily member 6 precursor [K04390]
  IFA3L (768614): interferon type A3 [K05414]
  IFNA3 (396398): interferon type A1/A2 precursor [K05414]
  IFNAL6 (100859032): interferon type A1/A2 [K05414]
  100858177: interferon type A1/A2 [K05414]
  IFNAL5 (100857947): interferon type A1/A2 [K05414]
  IFNAL4 (100857744): interferon type A1/A2 [K05414]
  IFNKL1 (101750245): interferon kappa isoform X2 [K05414]
  IFNW1 (554219): interferon type [K05415]
  INFG (396054): interferon gamma precursor [K04687]
  IFNAR1 (395665): interferon alpha/beta receptor 1 precursor [K05130]
  IFNAR2 (395664): interferon alpha/beta receptor 2 precursor [K05131]
  IFNGR1 (421685): interferon gamma receptor 1 precursor [K05132]
  IFNGR2 (418502): interferon gamma receptor 2 precursor [K05133]
  JAK1 (395681): tyrosine-protein kinase JAK1 [K11217; EC 2.7.10.2]
  JAK2 (374199): tyrosine-protein kinase JAK2 [K04447; EC 2.7.10.2]
  JAK3 (395845): tyrosine-protein kinase JAK3 [K11218; EC 2.7.10.2]
  TYK2 (430113): non-receptor tyrosine-protein kinase TYK2 isoform X1 [K11219; EC 2.7.10.2]
  STAT1 (424044): signal transducer and activator of transcription 1-alpha/beta [K11220]
  STAT2 (100858732): signal transducer and activator of transcription 2 isoform X1 [K11221]
  STAT3 (420027): signal transducer and activator of transcription 3 [K04692]
  STAT4 (768406): signal transducer and activator of transcription 4 [K11222]
  STAT5A (395556): signal transducer and activator of transcription 5B [K11224]
  STAT6 (100859196): signal transducer and activator of transcription 6 [K11225]
  EIF2AK2 (395147): interferon-induced, double-stranded RNA-activated protein kinase [K16195; EC 2.7.11.1]
  TLR4 (417241): toll-like receptor 4 precursor [K10160]
  TICAM1 (100008585): TIR domain-containing adapter molecule 1 [K05842]
  TLR3 (422720): toll-like receptor 3 precursor [K05401]
  USP21 (107057453): ubiquitin carboxyl-terminal hydrolase 21 isoform X1 [K21634; EC 3.4.19.12]
  SQSTM1 (770805): sequestosome-1 isoform X1 [K14381]
  HSP90AB1 (396188): heat shock cognate protein HSP 90-beta [K04079]
  HSP90AA1 (423463): heat shock protein HSP 90-alpha [K04079]
  TNFAIP3 (421684): tumor necrosis factor alpha-induced protein 3 [K11859; EC 3.4.19.12]
  PARP1 (396199): poly [ADP-ribose] polymerase 1 [K24070; EC 2.4.2.30]
  BID (395236): BH3-interacting domain death agonist [K04726]
  AIFM1 (428688): apoptosis-inducing factor 1, mitochondrial [K04727; EC 1.-.-.-]
  H2AC37 (427881): histone H2A-IV [K11251]
  H2AC31 (404299): histone H2A-IV [K11251]
  H2AZ2 (426617): histone H2A.V isoform X1 [K11251]
  H2AC39 (417947): histone H2A.J [K11251]
  H2AZ1 (426361): histone H2A.Z [K11251]
  H2AC33 (417955): histone H2A-III [K11251]
  H2AC35 (427891): histone H2A-IV [K11251]
  H2AC34 (427895): histone H2A-IV [K11251]
  MACROH2A2 (423721): core histone macro-H2A.2 [K11251]
  H2AFYMACROH2A1 (395858): core histone macro-H2A.1 [K11251]
  H2AX (100857391): histone H2A [K11251]
  H2AC32 (100858459): histone H2A-IV [K11251]
  H2AC38 (101749238): histone H2A-IV-like 1 [K11251]
  H2AFB2 (100859381): histone H2A-beta, sperm-like [K11251]
  H2A2BL (101751709): histone H2A type 2-B [K11251]
  PPIA (776282): peptidyl-prolyl cis-trans isomerase [K03767; EC 5.2.1.8]
  BCL2 (396282): apoptosis regulator Bcl-2 [K02161]
